Arginine and proline metabolism in Lawsonia intracellularis PHE MN1 00
Subsystem of EMBL GEMs Lawsonia intracellularis PHE MN1 00, a genome-scale metabolic model of Lawsonia intracellularis PHE MN1 00. It holds 15 reactions and 11 genes.
The model file names no subsystems; reactions are grouped by the subsystem or pathway that their identifiers have in BiGG, VMH, KEGG or MetaCyc, so a group may be only a fragment of its pathway.

- N2-Acetyl-L-ornithine + 2-Oxoglutarate <=> N-Acetyl-L-glutamate 5-semialdehyde + L-Glutamate in the cytosol. Acetylornithine transaminase (EC 2.6.1.11), encoded by WP_015353667.1.
- N-Acetyl-L-glutamate 5-semialdehyde + NADP+ + Phosphate <=> N-Acetyl-L-glutamyl 5-phosphate + H+ + NADPH in the cytosol. N-acetyl-g-glutamyl-phosphate reductase (EC 1.2.1.38), encoded by WP_011526182.1.
- N-Acetyl-L-glutamate 5-semialdehyde + H2O => Acetate + L-Glutamate 5-semialdehyde in the cytosol. N-acetylornithine deacetylase, no gene assigned.
- L-Glutamate 5-semialdehyde => 1-Pyrroline-5-carboxylate + H+ + H2O in the cytosol. L-glutamate 5-semialdehyde dehydratase (spontaneous), spontaneous (no gene).
- 1-Pyrroline-5-carboxylate + 2 H+ + NADPH => NADP+ + L-Proline in the cytosol. Pyrroline-5-carboxylate reductase (EC 1.5.1.2), encoded by WP_011527203.1.
- Acetyl-CoA + L-Glutamate => N-Acetyl-L-glutamate + CoA + H+ in the cytosol. N-acetylglutamate synthase (EC 2.3.1.1), encoded by WP_011526797.1.
- N-Acetyl-L-glutamate + ATP => N-Acetyl-L-glutamyl 5-phosphate + ADP in the cytosol. Acetylglutamate kinase (EC 2.7.2.8), encoded by WP_011526418.1.
- 2 ATP + L-Glutamine + H2O + Bicarbonate => 2 ADP + Carbamoyl phosphate + L-Glutamate + 2 H+ + Phosphate in the cytosol. Carbamoyl-phosphate synthase (glutamine-hydrolysing) (EC 6.3.5.5), encoded by WP_011527022.1 or (WP_011527022.1 and WP_011527073.1).
- Carbamoyl phosphate + Ornithine <=> L-Citrulline + H+ + Phosphate in the cytosol. Ornithine carbamoyltransferase (EC 2.1.3.3), encoded by WP_011527196.1.
- L-Aspartate + ATP + L-Citrulline => AMP + N(omega)-(L-Arginino)succinate + H+ + Diphosphate in the cytosol. Argininosuccinate synthase (EC 6.3.4.5), encoded by WP_011526739.1.
- N(omega)-(L-Arginino)succinate <=> L-Arginine + Fumarate in the cytosol. Argininosuccinate lyase (EC 4.3.2.1), encoded by WP_011526740.1.
- 2-Oxoglutarate + Putrescine => 4-Aminobutanal + L-Glutamate in the cytosol. Putrescine Transaminase (EC 2.6.1.82), no gene assigned.
- 4-Aminobutanal + H2O + NAD+ => 4-Aminobutanoate + 2 H+ + NADH in the cytosol. Aminobutyraldehyde dehydrogenase (EC 1.2.1.3), no gene assigned.
- 4-Aminobutanoate + 2-Oxoglutarate => L-Glutamate + Succinic semialdehyde in the cytosol. 4-aminobutyrate transaminase (EC 2.6.1.19), encoded by WP_011526989.1.
- H2O + NAD+ + Succinic semialdehyde => 2 H+ + NADH + Succinate in the cytosol. Succinate-semialdehyde dehydrogenase (NAD) (EC 1.2.1.24), no gene assigned.

Genes: WP_011526989.1, WP_011526418.1, WP_011526797.1, WP_015353667.1, WP_011526182.1, WP_011526740.1, WP_011526739.1, WP_011527022.1, WP_011527073.1, WP_011527196.1, WP_011527203.1